Organism: Vanilla planifolia
Source: MapMan bin assignment (PLAZA 5.0)

Genes assigned to this bin (5):
HPP92_010854, HPP92_016993, HPP92_017009, HPP92_021998, HPP92_022041

MapMan bin: Solute transport > channels > MCU calcium uniporter complex > regulator component MICU
Identifier: 24.3.15.2
Parent bin: Solute transport > channels > MCU calcium uniporter complex
